MapMan bin: Vesicle trafficking > post-Golgi trafficking > vesicle tethering > TRAPP-II complex-specific components > component TRS130/CLUB
Species: Trochodendron aralioides
Database: MapMan bin assignment (PLAZA 5.0)
Identifier: 22.3.4.6.2
Parent bin: Vesicle trafficking > post-Golgi trafficking > vesicle tethering > TRAPP-II complex-specific components

Genes assigned to this bin (2):
- TAR627G0431
- TAR627G0860
